KEGG_BIOTIN_SYNTHASE
Populus trichocarpa, PlantGSEA

biotin synthase

Genes (2):
- Potri.007G126400
- Potri.017G033300
